Glycerophospholipid metabolism in Helicobacter heilmannii

Class: Membrane lipid metabolism. Proteins placed by automatic annotation (unreviewed entries).

Member: glycerol-3-phosphate dehydrogenase [NAD(P)(+)] (EC 1.1.1.94); glycerol-3-phosphate dehydrogenase (NAD(+)) (EC 1.1.1.8). Genes: gpsA (HHE01_02920, A0A0K2YC64)
  sn-glycerol 3-phosphate + NAD(+) = dihydroxyacetone phosphate + NADH + H(+) [RHEA:11092]
  sn-glycerol 3-phosphate + NADP(+) = dihydroxyacetone phosphate + NADPH + H(+) [RHEA:11096]
